MapMan bin: Vesicle trafficking > endocytic trafficking > ESCRT-mediated sorting > ESCRT-III complex > associated component VPS46/CHMP1
Species: Micromonas commoda
Database: MapMan bin assignment (PLAZA 5.0)
Identifier: 22.4.1.3.5
Parent bin: Vesicle trafficking > endocytic trafficking > ESCRT-mediated sorting > ESCRT-III complex

Genes assigned to this bin (1):
- MCO04G272
